MapMan bin: Chromatin organisation > nucleosome remodeling > ISWI chromatin remodeling complexes > ISWI-CDD complex > component DDR
Species: Physcomitrium patens
Database: MapMan bin assignment (MapMan store resource 542)
Identifier: 12.4.2.4.1
Parent bin: Chromatin organisation > nucleosome remodeling > ISWI chromatin remodeling complexes > ISWI-CDD complex

Genes assigned to this bin (4):
pp3c1_8040v3.1, pp3c1_8046v3.1, pp3c2_28330v3.1, pp3c2_28350v3.1
